Pathway: Selenocompound metabolism - Vibrio cholerae O1 O395
KEGG pathway vcr00450
Organism: Vibrio cholerae O1 O395 (Prokaryotes > Bacteria > other Gammaproteobacteria > Vibrio)
Derived from the reference map by orthology, which does not show that the pathway is active here.
Class: Metabolism > Metabolism of other amino acids

Reactions
* Selenate => Adenylyl selenate. ATP + Selenate <=> Diphosphate + Adenylyl selenate (R04929, EC 2.7.7.4). Catalysed by sulfate adenylyltransferase subunit 1: cysN (VC395_2671); sulfate adenylyltransferase subunit 2: cysD (VC395_2672).
* L-Selenocysteine => L-Selenocystathionine. O-Phosphorylhomoserine + L-Selenocysteine <=> L-Selenocystathionine + Orthophosphate (R04944, EC 2.5.1.48). Catalysed by cystathionine gamma-synthase: metB (VC395_2796).
* L-Selenocystathionine => Selenohomocysteine. L-Selenocystathionine + H2O <=> Selenohomocysteine + Ammonia + Pyruvate (R04941, EC 4.4.1.13). Catalysed by cysteine-S-conjugate beta-lyase: metC (VC395_1789).
* Selenohomocysteine => L-Selenomethionine. Selenohomocysteine + 5-Methyltetrahydropteroyltri-L-glutamate <=> L-Selenomethionine + Tetrahydropteroyltri-L-glutamate (R09365, EC 2.1.1.13, 2.1.1.14). Catalysed by 5-methyltetrahydrofolate--homocysteine methyltransferase: metH (VC395_0434); 5-methyltetrahydropteroyltriglutamate--homocysteine methyltransferase: metE (VC395_1822).
* L-Selenomethionine => Selenomethionyl-tRNA(Met). ATP + L-Selenomethionine + tRNA(Met) <=> AMP + Diphosphate + Selenomethionyl-tRNA(Met) (R04773, EC 6.1.1.10). Catalysed by methionyl-tRNA synthetase: metG (VC395_1050).
* L-Selenocysteine => L-Selenocystathionine. O-Succinyl-L-homoserine + L-Selenocysteine <=> L-Selenocystathionine + Succinate (R04946, EC 2.5.1.48). Catalysed by cystathionine gamma-synthase: metB.
* Selenite => Hydrogen selenide. Hydrogen selenide + 3 NADP+ + 3 H2O <=> Selenite + 3 NADPH + 5 H+ (R03596, EC 1.8.1.9). Catalysed by thioredoxin reductase (NADPH): trxB (VC395_1301).
* Methylselenic acid => Methaneselenol. 2 NADPH + 2 H+ + Methylselenic acid <=> 2 NADP+ + 2 H2O + Methaneselenol (R09372, EC 1.8.1.9). Catalysed by thioredoxin reductase (NADPH): trxB.
